sucrose biosynthesis II

Organism: Micromonas pusilla CCMP1545
Source: MpusillaCyc enzyme list, placed on PMN pathways by enzyme name (computationally predicted pathway/genome database)

Identifier: PWY-7238
Synonyms: sucrose biosynthesis II (from starch degradation intermediates); sucrose biosynthesis II (plant cytosol)
Pathway class: Sucrose Biosynthesis
Linked pathways: maltose -> TRANS-RXN-239 -> starch degradation II; D-glucopyranose -> starch degradation II -> glucose [in] => glucose [out]
Expected taxonomic range: Viridiplantae
Evidence in the reference record: experimental
References: PMID 16661543, 17080591, 20696445, 14996213, 23393426, 16640603, 16980562

Summary (from the reference record of this pathway):
General Background Sucrose is an important disaccharide in plants and plays a major role in moving carbon through the plant via the phloem from "source" tissues such as photosynthesizing leaves to "sink" tissues such as roots [PMID 23393426]. In the light, triose phosphate, the product of photosynthetic carbon fixation, is transported from the chloroplast into the cytoplasm where it is transformed to hexose phosphate by enzymes of the gluconeogenesis pathway. These hexoses are then used in sucrose biosynthesis. However, as shown in this pathway, sucrose is also produced from the degradation of starch reserves using maltose and β-D-glucopyranose exported from the chloroplast [PMID 23393426]. About This Pathway During starch breakdown in the chloroplast, maltose and β-D-glucopyranose are liberated through a cascade of different enzymatic reactions. maltose can then be transported to the cytosol via MEX1 while β-D-glucopyranose can be transported by pGlcT. In the cytosol, the maltose is used by DPE2 to attach glucosyl units to the poorly defined class of compounds referred to as Soluble HeteroGlycans (SHG). This liberates one glucose directly, but PHS2 can also liberate the deposited glucose from SHG in the form of α-D-glucopyranose 1-phosphate [PMID 16980562, 23393426, 16640603]. This can then be used in a series of reactions shared with the other sucrose biosynthesis pathway. Namely, α-D-glucopyranose 1-phosphate can be converted to UDP-α-D-glucose and then sucrose via a sucrose 6F-phosphate intermediate. Meanwhile, the β-D-glucopyranose derived from starch degradation can be converted to β-D-glucose 6-phosphate vias the activity of cytosolic hexokinase. This product can also then be funneled toward the production of α-D-glucopyranose 1-phosphate via the activity of a phosphoglucomutase. There is another enzyme that can form sucrose - EC 2.4.1.13, sucrose synthase. However, the name of this latter enzyme is misleading, since it has been shown that under most physiological conditions it catalyzes a sucrose cleavage reaction, and is thus involved in sucrose degradation (see sucrose degradation II (sucrose synthase)).

Reactions in order:
1. a plant soluble heteroglycan + maltose <=> a plant soluble heteroglycan + D-glucopyranose (EC 2.4.1.25; RXN-14354)
   no enzyme is linked to this step in the database
2. D-glucopyranose + ATP => D-glucopyranose 6-phosphate + ADP + H+ (EC 2.7.1.1, 2.7.1.2; GLUCOKIN-RXN)
   enzyme: hexokinase, encoded by MICPUC2.PG.C_SCAFFOLD_5000284, MICPUC2.EUGENE.0000020620
   enzyme: glucokinase, encoded by MICPUC2.GENEWISE1.C_30961
3. D-glucopyranose 6-phosphate <=> α-D-glucopyranose 1-phosphate (EC 5.4.2.2; PHOSPHOGLUCMUT-RXN)
   enzyme: phosphoglucomutase, encoded by MICPUC2.GENEWISE1PLUS.C_20813, MICPUC2._KG.C_20035
4. a plant soluble heteroglycan + phosphate => a plant soluble heteroglycan + α-D-glucopyranose 1-phosphate (EC 2.4.1.1; RXN-14353)
   no enzyme is linked to this step in the database
   follows step 1
5. α-D-glucopyranose 1-phosphate + UTP + H+ <=> UDP-α-D-glucose + diphosphate (EC 2.7.7.64, 2.7.7.9; GLUC1PURIDYLTRANS-RXN)
   no enzyme is linked to this step in the database
   follows step 3
6. α-D-glucose 6-phosphate <=> β-D-fructofuranose 6-phosphate (EC 5.3.1.9; PGLUCISOM-RXN)
   enzyme: glucose-6-phosphate isomerase, encoded by GENEWISE1.C_10_T20313
   follows step 2
7. UDP-α-D-glucose + β-D-fructofuranose 6-phosphate => sucrose 6F-phosphate + UDP + H+ (EC 2.4.1.14; SUCROSE-PHOSPHATE-SYNTHASE-RXN)
   no enzyme is linked to this step in the database
   follows step 5
8. sucrose 6F-phosphate + H2O => sucrose + phosphate (EC 3.1.3.24; SUCROSE-PHOSPHATASE-RXN)
   enzyme: sucrose phosphate phosphatase, encoded by MICPUC2.EUGENE.0000170278

Genes (7): MICPUC2.PG.C_SCAFFOLD_5000284, MICPUC2.EUGENE.0000020620, MICPUC2.GENEWISE1.C_30961, MICPUC2.GENEWISE1PLUS.C_20813, MICPUC2._KG.C_20035, GENEWISE1.C_10_T20313, MICPUC2.EUGENE.0000170278
